Organism: Macleaya cordata. Proteins placed by automatic annotation (unreviewed entries).

Other members. Genes: BVC80_1671g18 (A0A200PPN0)

Pathway: phospholipid metabolism (lipid metabolism) in Macleaya cordata.
